Organism: Vanilla planifolia
Source: MapMan bin assignment (PLAZA 5.0)

Genes assigned to this bin (1):
- HPP92_015169

MapMan bin: RNA processing > RNA 3'-end processing > snRNA maturation > DSP snRNA processing complex > nuclease component CPSF73-I
Identifier: 16.3.2.1.5
Parent bin: RNA processing > RNA 3'-end processing > snRNA maturation > DSP snRNA processing complex
